DNA replication in Lentilactobacillus curieae

Class: Genetic information processing. Proteins placed by automatic annotation (unreviewed entries).

Member: ribonucleoside-diphosphate reductase (EC 1.17.4.1). Genes: PL11_007700 (A0A1S6QJJ9), PL11_007705 (A0A1S6QJK5)
  a 2'-deoxyribonucleoside 5'-diphosphate + [thioredoxin]-disulfide + H2O = a ribonucleoside 5'-diphosphate + [thioredoxin]-dithiol [RHEA:23252]
